# Phosphotransferase system (PTS) - Thalassotalea psychrophila
KEGG pathway tpsy02060
Organism: Thalassotalea psychrophila (Prokaryotes > Bacteria > other Gammaproteobacteria > Thalassotalea)
Genes are placed on KEGG's reference pathway by orthology. The organism may not use every step.
Only part of this genome's gene assignments is listed here.
Class: Environmental Information Processing > Membrane transport

Interactions and regulation (reference wiring, genes placed by orthology)
  Nitrogen is linked to ptsN (relation type not given).

Genes
  ptsN (RGQ13_02800): nitrogen PTS system EIIA component [K02806; EC 2.7.1.-]
  ptsP (RGQ13_04885): (GenBank) phosphoenolpyruvate--protein phosphotransferase [K08484; EC 2.7.3.9]
